PpGpp biosynthesis in Thalassotalea mangrovi

Class: Purine metabolism. Proteins placed by automatic annotation (unreviewed entries).

Sub-pathway: ppGpp from GDP
Step 1 of 1: guanosine-3',5'-bis(diphosphate) 3'-diphosphatase (EC 3.1.7.2). Genes: spoT (E8M12_04380, A0A4U1B8E6)
  guanosine 3',5'-bis(diphosphate) + H2O = GDP + diphosphate + H(+) [RHEA:14253]
